Protein translocation > mitochondrion > inner mitochondrion membrane presequence-dependent insertion system > membrane insertase (Oxa1)
Calamus simplicifolius, MapMan bin assignment (PLAZA 5.0)

Identifier: 23.2.5.1
Parent bin: Protein translocation > mitochondrion > inner mitochondrion membrane presequence-dependent insertion system

Genes assigned to this bin (2):
- CALSI_Maker00043947
- CALSI_Maker00041850
